Two-component system - Chania multitudinisentens
KEGG pathway sfo02020
Organism: Chania multitudinisentens (Prokaryotes > Bacteria > Enterobacteria > Chania)
Projected from a reference pathway through KEGG orthologs, so not all of it need apply to this organism.
Class: Environmental Information Processing > Signal transduction

Interactions and regulation (reference wiring, genes placed by orthology)
  Orthophosphate is linked to phoR (relation type not given).
  phoR activates Z042_18620 [phoB] and Z042_05215 [phoB1] by phosphorylation.
  Z042_18620 [phoB] induces expression of Z042_08040 [ALP]/Z042_08045 [ALP]/Z042_12320 [ALP].
  Z042_05215 [phoB1] induces expression of Z042_08040 [ALP]/Z042_08045 [ALP]/Z042_12320 [ALP].
  Nitrate/Nitrite is linked to Z042_04535 [narQ] (relation type not given).
  Z042_04535 [narQ] activates Z042_04540 [narP] by phosphorylation.
  Z042_04540 [narP] induces expression of Z042_26160 [fdnG].
  Magnesium cation is linked to Z042_26260 [phoQ] (relation type not given).
  Z042_26260 [phoQ] activates Z042_23600 [phoP] by phosphorylation.
  Z042_23600 [phoP] induces expression of Z042_02300 [phoN].
  Polymyxin B is linked to Z042_26260 [phoQ] (relation type not given).
  Potassium cation is linked to envZ (relation type not given).
  envZ activates ompR by phosphorylation.
  ompR induces expression of Z042_21975 [ompF]/Z042_24815 [ompF].
  D-Glucose 6-phosphate is linked to Z042_05560 [uhpC] (relation type not given).
  Z042_25155 [rstB] activates Z042_25150 [rstA] by phosphorylation.
  cpxA activates Z042_11340 [cpxR] by phosphorylation.
  Z042_11340 [cpxR] induces expression of Z042_17705 [degP] and Z042_08910 [mzrA].
  Z042_08910 [mzrA] activates envZ.
  Z042_06590 [creC] activates Z042_06595 [creB] by phosphorylation.
  D-Glucose is linked to the complex of Z042_03165 [rcsC] + rcsF (relation type not given).
  The complex of Z042_03165 [rcsC] + rcsF activates Z042_03155 [rcsD] by phosphorylation.
  Z042_03155 [rcsD] activates the complex of rcsA + Z042_03160 [rcsB]/Z042_06285 [rcsB]/Z042_06290 [rcsB] by phosphorylation.
  Z042_18080 [csrA] induces expression of Z042_17710 [barA].
  Z042_17710 [barA] activates sirA by phosphorylation.
  Fe3+ is linked to Z042_15150 [basS] (relation type not given).
  Z042_15150 [basS] activates Z042_15155 [basR] by phosphorylation.
  Z042_15155 [basR] induces expression of Z042_24125 [arnB].
  Copper is linked to Z042_16505 [cusS] (relation type not given).
  Z042_16505 [cusS] activates Z042_16510 [cusR] by phosphorylation.
  Z042_16510 [cusR] induces expression of Z042_03695 [cusC], Z042_03700 [cusF], Z042_03690 [cusB] and Z042_03685 [cusA].
  Z042_04795 [baeS] activates Z042_04800 [baeR] by phosphorylation.
  Z042_04800 [baeR] induces expression of Z042_04790 [mdtD] and Z042_04550 [acrD].
  Z042_04800 [baeR] represses expression of Z042_04775 [mdtA], Z042_04780 [mdtB] and Z042_04785 [mdtC].
  Z042_16455 [evgS]/Z042_24950 [evgS] activates Z042_16460 [evgA]/Z042_24945 [evgA] by phosphorylation.
  L-Noradrenaline/L-Adrenaline activates Z042_07115 [qseC].
  Z042_07115 [qseC] activates Z042_07120 [qseB] by phosphorylation.
  Z042_07120 [qseB] induces expression of Z042_08645 [fliC]/Z042_22435 [fliC], fliA/Z042_08675 [fliA], Z042_08680 [motA]/Z042_22215 [motA], Z042_22205 [flhD] and Z042_22210 [flhC].
  Potassium cation activates Z042_19825 [kdpD].
  Z042_19825 [kdpD] activates Z042_19820 [kdpE] by phosphorylation.
  Z042_19820 [kdpE] induces expression of Z042_19840 [kdpA], Z042_19835 [kdpB], Z042_19830 [kdpC] and kdpF.
  Ubiquinone/Menaquinone/2-Demethylmenaquinone inhibits Z042_09010 [arcB].
  Z042_09010 [arcB] activates Z042_17030 [arcA] by phosphorylation.
  Z042_03575 [tctE] activates Z042_03580 [tctD] by phosphorylation.
  Z042_03580 [tctD] induces expression of Z042_03595 [tctA], Z042_03590 [tctB] and Z042_03585 [tctC].
  Z042_05970 [glnD] activates Z042_05165 [glnB].
  Z042_05165 [glnB] activates glnL.
  glnL activates glnG by phosphorylation.
  glnG induces expression of glnA.
  Zinc cation/Lead is linked to Z042_18040 [zraS] (relation type not given).
  Z042_18040 [zraS] activates Z042_18045 [zraR] by phosphorylation.
  Z042_18045 [zraR] induces expression of Z042_18035 [zraP].
  Nitrogen is linked to glnL (relation type not given).
  L-Noradrenaline/L-Adrenaline is linked to Z042_07115 [qseC] (relation type not given).
  Z042_07115 [qseC] indirectly activates Z042_05185 [glrK].
  Z042_05185 [glrK] activates the complex of Z042_05175 [glrR] + Z042_09140 [rpoN] by phosphorylation.
  The complex of Z042_22225 [cheA] + Z042_12230 [tar]/Z042_14435 [tap] + Z042_22230 [cheW] activates Z042_22245 [cheY] and Z042_22240 [cheB] by phosphorylation.
  Z042_22240 [cheB] inhibits Z042_12230 [tar]/Z042_14435 [tap] by demethylation.
  Z042_22235 [cheR] activates Z042_12230 [tar]/Z042_14435 [tap] by methylation.
  Z042_22275 [flgM] inhibits fliA/Z042_08675 [fliA].

Genes
  phoR (Z042_18625): phosphate regulon sensor protein [K07636; EC 2.7.13.3]
  Z042_18620: transcriptional regulator PhoB [K07657]
  Z042_05215: chemotaxis protein CheY [K07658]
  Z042_08040: alkaline phosphatase [K01077; EC 3.1.3.1]
  Z042_08045: alkaline phosphatase [K01077; EC 3.1.3.1]
  Z042_12320: alkaline phosphatase [K01077; EC 3.1.3.1]
  Z042_11915: phosphate ABC transporter substrate-binding protein [K02040]
  Z042_18630: phosphate ABC transporter substrate-binding protein [K02040]
  Z042_26260: sensor protein PhoQ [K07637; EC 2.7.13.3]
  Z042_23600: transcriptional regulator [K07660]
  Z042_02300: acid phosphatase [K09474; EC 3.1.3.2]
  envZ (Z042_10260): osmolarity sensor protein [K07638; EC 2.7.13.3]
  ompR (Z042_10265): osmolarity response regulator [K07659]
  Z042_21975: porin [K09476]
  Z042_24815: hypothetical protein [K09476]
  cpxA (Z042_11345): two-component sensor protein [K07640; EC 2.7.13.3]
  Z042_11340: transcriptional regulator [K07662]
  Z042_08910: modulator protein [K25864]
  Z042_25155: sensor protein RstB [K07639; EC 2.7.13.3]
  Z042_25150: transcriptional regulator [K07661]
  Z042_17705: serine endoprotease [K04771; EC 3.4.21.107]
  Z042_06590: histidine kinase [K07641; EC 2.7.13.3]
  Z042_06595: transcriptional regulator [K07663]
  Z042_04795: histidine kinase [K07642; EC 2.7.13.3]
  Z042_04800: transcriptional regulator [K07664]
  Z042_04775: multidrug transporter [K07799]
  Z042_04780: multidrug transporter [K07788]
  Z042_04785: multidrug transporter [K07789]
  Z042_04790: transporter [K18326]
  Z042_04550: multidrug transporter [K18324]
  Z042_15150: sensor protein BasS/PmrB [K07643; EC 2.7.13.3]
  Z042_15155: XRE family transcriptional regulator [K07771]
  Z042_24125: UDP-4-amino-4-deoxy-L-arabinose-oxoglutarate aminotransferase [K07806; EC 2.6.1.87]
  Z042_16505: histidine kinase [K07644; EC 2.7.13.3]
  Z042_16510: transcriptional regulator [K07665]
  Z042_03695: heavy metal RND transporter [K07796]
  Z042_03700: copper-binding protein [K07810]
  Z042_03690: cobalt transporter [K07798]
  Z042_03685: cation transporter [K07787]
  Z042_07115: sensor protein QseC [K07645; EC 2.7.13.3]
  Z042_07120: transcriptional regulator [K07666]
  Z042_22205: transcriptional regulator [K02403]
  Z042_22210: transcriptional regulator [K02402]
  Z042_08645: flagellin [K02406]
  Z042_22435: flagellin [K02406]
  Z042_08675: flagellar biosynthesis sigma factor [K02405]
  fliA (Z042_22440): flagellar biosynthesis sigma factor [K02405]
  Z042_08680: flagellar motor protein MotA [K02556]
  Z042_22215: flagellar motor protein MotA [K02556]
  Z042_19825: sensor protein KdpD [K07646; EC 2.7.13.3]
  Z042_19820: transcriptional regulator [K07667]
  Z042_19840: potassium-transporting ATPase subunit A [K01546]
  Z042_19835: potassium-transporting ATPase subunit B [K01547; EC 7.2.2.6]
  Z042_19830: potassium-transporting ATPase subunit C [K01548]
  kdpF (Z042_19845): potassium-transporting ATPase subunit F [K01545]
  Z042_09010: aerobic respiration control sensor protein ArcB [K07648; EC 2.7.13.3]
  Z042_17030: TorR family transcriptional regulator [K07773]
  Z042_03575: histidine kinase [K07649; EC 2.7.13.3]
  Z042_03580: transcriptional regulator [K07774]
  Z042_03595: tripartite tricarboxylate transporter TctA [K07793]
  Z042_03590: membrane protein [K07794]
  Z042_03585: tricarboxylic transport membrane protein [K07795]
  dnaA (Z042_12080): chromosomal replication initiation protein [K02313]
  Z042_04205: outer membrane receptor protein [K19611]
  Z042_01110: citrate lyase subunit beta [K01644; EC 4.1.3.34]
  Z042_26170: triphosphoribosyl-dephospho-CoA synthase [K05966; EC 2.4.2.52]
  Z042_18180: C4-dicarboxylate transporter [K07792]
  Z042_21095: malate dehydrogenase [K00027; EC 1.1.1.38]
  Z042_04535: nitrate/nitrite sensor protein NarQ [K07674; EC 2.7.13.3]
  Z042_04540: transcriptional regulator NarP [K07685]
  Z042_26160: formate dehydrogenase [K08348; EC 1.17.5.3]
  Z042_14490: fumarate reductase [K00244; EC 1.3.5.1]
  Z042_14485: fumarate reductase [K00245; EC 1.3.5.1]
  Z042_14480: fumarate reductase [K00246]
  Z042_14475: fumarate reductase [K00247]
  Z042_05560: MFS transporter [K07783]
  Z042_06280: hypothetical protein [K20264]
  rcsF (Z042_05825): membrane protein [K06080]
  Z042_03165: histidine kinase [K07677; EC 2.7.13.3]
  Z042_03155: tRNA(5-methylaminomethyl-2-thiouridylate) methyltransferase [K07676; EC 2.7.13.3]
  rcsA (Z042_22145): capsule biosynthesis protein CapA [K07781]
  Z042_03160: transcriptional regulator [K07687]
  Z042_06285: LuxR family transcriptional regulator [K07687]
  Z042_06290: LuxR family transcriptional regulator [K07687]
  Z042_17710: histidine kinase [K07678; EC 2.7.13.3]
  sirA (Z042_01670): response regulator [K07689]
  Z042_18080: carbon storage regulator [K03563]
  Z042_16455: hypothetical protein [K07679; EC 2.7.13.3]
  Z042_24950: histidine kinase [K07679; EC 2.7.13.3]
  Z042_16460: LuxR family transcriptional regulator [K07690]
  Z042_24945: transcriptional regulator [K07690]
  Z042_04215: hypothetical protein [K07688]
  Z042_06000: hypothetical protein [K27078]
  Z042_06005: fimbrial protein [K27078]
  Z042_06020: hypothetical protein [K27078]
  Z042_00960: fimbrial chaperone protein [K07346]
  Z042_00975: pilus assembly protein PapD [K07346]
  Z042_01890: pilus assembly protein PapD [K07346]
  Z042_01900: pilus assembly protein PapD [K07346]
  Z042_04315: pilus assembly protein PapD [K07346]
  Z042_04325: pilus assembly protein PapD [K07346]
  Z042_04330: fimbrial chaperone protein [K07346]
  Z042_06010: hypothetical protein [K07346]
  Z042_06315: long polar fimbrial chaperone LpfB [K07346]
  Z042_10285: molecular chaperone FimC [K07346]
  Z042_10580: long polar fimbrial chaperone LpfB [K07346]
  Z042_16155: long polar fimbrial chaperone LpfB [K07346]
  Z042_17285: molecular chaperone FimC [K07346]
  Z042_18705: long polar fimbrial chaperone LpfB [K07346]
  Z042_20540: hypothetical protein [K07346]
  Z042_20545: hypothetical protein [K07346]
  Z042_20560: fimbrial chaperone protein [K07346]
  Z042_26000: fimbrial chaperone protein [K07346]
  Z042_00955: fimbrial assembly protein [K07347]
  Z042_01355: hypothetical protein [K07347]
  Z042_02475: fimbrial assembly protein [K07347]
  Z042_02505: fimbrial assembly protein [K07347]
  Z042_02900: pilus assembly protein PapC [K07347]
  Z042_04335: fimbrial assembly protein [K07347]
  Z042_06310: fimbrial assembly protein [K07347]
  Z042_06680: pilus assembly protein PapC [K07347]
  Z042_10290: fimbrial protein [K07347]
  Z042_10585: fimbrial assembly protein [K07347]
  Z042_17280: fimbrial protein [K07347]
  Z042_18710: fimbrial assembly protein [K07347]
  Z042_25995: fimbrial assembly protein [K07347]
  Z042_05970: protein-PII uridylyltransferase [K00990; EC 2.7.7.59]
  Z042_05165: nitrogen regulatory protein P-II 1 [K04751]
  glnL (Z042_11670): nitrogen regulation protein NR(II) [K07708; EC 2.7.13.3]
  glnG (Z042_11675): nitrogen regulation protein NR(I) [K07712]
  glnA (Z042_11665): glutamine synthetase [K01915; EC 6.3.1.2]
  Z042_18040: sensor protein ZraS [K07709; EC 2.7.13.3]
  Z042_18045: transcriptional regulator [K07713]
  Z042_18035: zinc resistance protein [K07803]
  Z042_19325: acetyl-CoA:acetoacetyl-CoA transferase subunit alpha [K01034; EC 2.8.3.8, 2.8.3.9]
  Z042_19330: acetate CoA-transferase [K01035; EC 2.8.3.8, 2.8.3.9]
  Z042_02100: acetyl-CoA acetyltransferase [K00626; EC 2.3.1.9]
  Z042_15725: acetyl-CoA acetyltransferase [K00626; EC 2.3.1.9]
  Z042_16710: acetyl-CoA acetyltransferase [K00626; EC 2.3.1.9]
  Z042_19335: acetyl-CoA acetyltransferase [K00626; EC 2.3.1.9]
  Z042_12760: C4-dicarboxylate transporter [K11103]
  Z042_09140: RNA polymerase factor sigma-54 [K03092]
  Z042_05185: histidine kinase [K07711; EC 2.7.13.3]
  Z042_05175: response regulator GlrR [K07715]
  Z042_01825: hydrogenase 2 small subunit [K06282; EC 1.12.99.6]
  Z042_01810: hydrogenase 2 large subunit [K06281; EC 1.12.99.6]
  Z042_22235: chemotaxis protein CheR [K00575; EC 2.1.1.80]
  Z042_12230: chemotaxis protein [K05875]
  Z042_14435: chemotaxis protein [K05877]
  Z042_22230: chemotaxis protein CheW [K03408]
  Z042_22225: chemotaxis protein CheA [K03407; EC 2.7.13.3]
  Z042_22245: chemotaxis protein CheY [K03413]
  Z042_22240: chemotaxis protein [K03412; EC 3.1.1.61, 3.5.1.44]
  Z042_08010: C4-dicarboxylate ABC transporter [K11688]
  Z042_08015: C4-dicarboxylate ABC transporter [K11689]
  Z042_08020: membrane protein [K11690]
  artP (Z042_19620): arginine transporter ATP-binding subunit [K10004; EC 7.4.2.1]
  Z042_19625: amino acid ABC transporter permease [K10002]
  Z042_19630: amino acid ABC transporter permease [K10003]
  Z042_19635: amino acid transporter [K10001]
  Z042_10100: Crp/Fnr family transcriptional regulator [K10914]
  Z042_10905: enoyl-CoA hydratase [K13816]
  Z042_07350: glutaminase [K01425; EC 3.5.1.2]
  Z042_19955: cytochrome d terminal oxidase subunit 1 [K00425; EC 7.1.1.7]
  Z042_19960: cytochrome d ubiquinol oxidase subunit 2 [K00426; EC 7.1.1.7]
  Z042_13765: transporter [K12340]
  Z042_21180: polysaccharide export protein Wza [K01991]
  Z042_21185: protein tyrosine phosphatase [K25307; EC 3.1.3.48]
  Z042_21190: tyrosine protein kinase [K16692; EC 2.7.10.3]
  Z042_22580: tyrosine protein kinase [K16692; EC 2.7.10.3]
  Z042_12810: UDP-N-acetylglucosamine 2-epimerase [K01791; EC 5.1.3.14]
  wecC (Z042_12815): UDP-N-acetyl-D-mannosamine dehydrogenase [K02472; EC 1.1.1.336]
  Z042_22275: flagellar biosynthesis anti-sigma factor FlgM [K02398]
